MapMan bin: Phytohormone action > signalling peptides > NCRP (non-cysteine-rich-peptide) category > CEP-peptide activity > CEP-peptide receptor (CEPR)
Species: Triticum aestivum
Database: MapMan bin assignment (PLAZA 5.0)
Identifier: 11.10.1.3.2
Parent bin: Phytohormone action > signalling peptides > NCRP (non-cysteine-rich-peptide) category > CEP-peptide activity

Genes assigned to this bin (6):
LOC123086736, LOC123091247, LOC123096232, LOC123110109, LOC123119112, TraesCS5A03G0030000
